Organism: Hyphomonas johnsonii MHS-2. Proteins placed by automatic annotation (unreviewed entries).

Sub-pathway: succinyl-CoA from propanoyl-CoA
Step 1 of 3: propionyl-CoA carboxylase (EC 6.4.1.3). Genes: HJO_15009 (A0A059FE13)
  propanoyl-CoA + hydrogencarbonate + ATP = (S)-methylmalonyl-CoA + ADP + phosphate + H(+) [RHEA:23720]

Pathway: propanoyl-CoA degradation (metabolic intermediate metabolism) in Hyphomonas johnsonii MHS-2.
